# RNA biosynthesis > transcriptional regulation > transcription factor (BZR)

Organism: Elaeis guineensis
Source: MapMan bin assignment (PLAZA 5.0)

Genes assigned to this bin (15):
p5.00_sc00001_p0190, p5.00_sc00013_p0018, p5.00_sc00018_p0012, p5.00_sc00028_p0021, p5.00_sc00045_p0038, p5.00_sc00059_p0105, p5.00_sc00071_p0032, p5.00_sc00106_p0015, p5.00_sc00135_p0036, p5.00_sc00135_p0037, p5.00_sc00195_p0010, p5.00_sc00398_p0001, p5.00_sc00535_p0002, p5.00_sc01149_p0001, p5.00_sc12493_p0001

Identifier: 15.5.37
Parent bin: RNA biosynthesis > transcriptional regulation
